IMP biosynthesis via de novo pathway in Stackebrandtia albiflava

Class: Purine metabolism. Proteins placed by automatic annotation (unreviewed entries).

Sub-pathway: IMP from 5-formamido-1-(5-phospho-D-ribosyl)imidazole-4-carboxamide
Step 1 of 1: IMP cyclohydrolase (EC 3.5.4.10); phosphoribosylaminoimidazolecarboxamide formyltransferase (EC 2.1.2.3). Genes: purH (LX16_3943, A0A562UY44)
  IMP + H2O = 5-formamido-1-(5-phospho-D-ribosyl)imidazole-4-carboxamide [RHEA:18445]
  (6R)-10-formyltetrahydrofolate + 5-amino-1-(5-phospho-beta-D-ribosyl)imidazole-4-carboxamide = 5-formamido-1-(5-phospho-D-ribosyl)imidazole-4-carboxamide + (6S)-5,6,7,8-tetrahydrofolate [RHEA:22192]

Sub-pathway: N(1)-(5-phospho-D-ribosyl)glycinamide from 5-phospho-alpha-D-ribose 1-diphosphate
Step 1 of 2: amidophosphoribosyltransferase (EC 2.4.2.14). Genes: purF (LX16_2757, A0A562V2G4)
  5-phospho-beta-D-ribosylamine + L-glutamate + diphosphate = 5-phospho-alpha-D-ribose 1-diphosphate + L-glutamine + H2O [RHEA:14905]
Step 2 of 2: phosphoribosylamine--glycine ligase (EC 6.3.4.13). Genes: purD (LX16_2761, A0A562V2D7)
  5-phospho-beta-D-ribosylamine + glycine + ATP = N(1)-(5-phospho-beta-D-ribosyl)glycinamide + ADP + phosphate + H(+) [RHEA:17453]

Sub-pathway: N(2)-formyl-N(1)-(5-phospho-D-ribosyl)glycinamide from N(1)-(5-phospho-D-ribosyl)glycinamide (10-formyl THF route)
Step 1 of 1: phosphoribosylglycinamide formyltransferase 1 (EC 2.1.2.2). Genes: purN (LX16_3945, A0A562UY49)
  N(1)-(5-phospho-beta-D-ribosyl)glycinamide + (6R)-10-formyltetrahydrofolate = N(2)-formyl-N(1)-(5-phospho-beta-D-ribosyl)glycinamide + (6S)-5,6,7,8-tetrahydrofolate + H(+) [RHEA:15053]

Sub-pathway: 5-amino-1-(5-phospho-D-ribosyl)imidazole from N(2)-formyl-N(1)-(5-phospho-D-ribosyl)glycinamide
Step 1 of 2: phosphoribosylformylglycinamidine synthase (EC 6.3.5.3). Genes: purL (LX16_2148, A0A562V0I5), purS (LX16_2150, A0A562V0K8)
  N(2)-formyl-N(1)-(5-phospho-beta-D-ribosyl)glycinamide + L-glutamine + ATP + H2O = 2-formamido-N(1)-(5-O-phospho-beta-D-ribosyl)acetamidine + L-glutamate + ADP + phosphate + H(+) [RHEA:17129]
Step 1 of 2: phosphoribosylformylglycinamidine synthase (EC 6.3.5.3); glutaminase (EC 3.5.1.2). Genes: purQ (LX16_2149, A0A562V0F1)
  N(2)-formyl-N(1)-(5-phospho-beta-D-ribosyl)glycinamide + L-glutamine + ATP + H2O = 2-formamido-N(1)-(5-O-phospho-beta-D-ribosyl)acetamidine + L-glutamate + ADP + phosphate + H(+) [RHEA:17129]
  L-glutamine + H2O = L-glutamate + NH4(+) [RHEA:15889]
Step 2 of 2: phosphoribosylformylglycinamidine cyclo-ligase (EC 6.3.3.1). Genes: purM (LX16_2756, A0A562V2B2)
  2-formamido-N(1)-(5-O-phospho-beta-D-ribosyl)acetamidine + ATP = 5-amino-1-(5-phospho-beta-D-ribosyl)imidazole + ADP + phosphate + H(+) [RHEA:23032]

Sub-pathway: 5-amino-1-(5-phospho-D-ribosyl)imidazole-4-carboxylate from 5-amino-1-(5-phospho-D-ribosyl)imidazole (N5-CAIR route)
Step 1 of 2: 5-(carboxyamino)imidazole ribonucleotide synthase (EC 6.3.4.18). Genes: purK (LX16_3522, A0A562V4L1)
  5-amino-1-(5-phospho-beta-D-ribosyl)imidazole + hydrogencarbonate + ATP = 5-carboxyamino-1-(5-phospho-D-ribosyl)imidazole + ADP + phosphate + 2 H(+) [RHEA:19317]
Step 2 of 2: 5-(carboxyamino)imidazole ribonucleotide mutase (EC 5.4.99.18). Genes: purE (LX16_3523, A0A562V4D6)
  5-carboxyamino-1-(5-phospho-D-ribosyl)imidazole + H(+) = 5-amino-1-(5-phospho-D-ribosyl)imidazole-4-carboxylate [RHEA:13193]

Sub-pathway: 5-amino-1-(5-phospho-D-ribosyl)imidazole-4-carboxamide from 5-amino-1-(5-phospho-D-ribosyl)imidazole-4-carboxylate
Step 1 of 2: phosphoribosylaminoimidazolesuccinocarboxamide synthase (EC 6.3.2.6). Genes: purC (LX16_4698, A0A562UQL1)
  5-amino-1-(5-phospho-D-ribosyl)imidazole-4-carboxylate + L-aspartate + ATP = (2S)-2-[5-amino-1-(5-phospho-beta-D-ribosyl)imidazole-4-carboxamido]succinate + ADP + phosphate + 2 H(+) [RHEA:22628]
Step 2 of 2: adenylosuccinate lyase (EC 4.3.2.2). Genes: LX16_2151 (A0A562V0U0)
  (2S)-2-[5-amino-1-(5-phospho-beta-D-ribosyl)imidazole-4-carboxamido]succinate = 5-amino-1-(5-phospho-beta-D-ribosyl)imidazole-4-carboxamide + fumarate [RHEA:23920]
  N(6)-(1,2-dicarboxyethyl)-AMP = fumarate + AMP [RHEA:16853]

Sub-pathway: formate from 10-formyl-5,6,7,8-tetrahydrofolate
Step 1 of 1: formyltetrahydrofolate deformylase (EC 3.5.1.10). Genes: purU (LX16_0564, A0A562VAJ6)
  (6R)-10-formyltetrahydrofolate + H2O = (6S)-5,6,7,8-tetrahydrofolate + formate + H(+) [RHEA:19833]
